DNA replication in Celeribacter ethanolicus

Class: Genetic information processing. Proteins placed by automatic annotation (unreviewed entries).

Member: ribonucleoside-diphosphate reductase (EC 1.17.4.1). Genes: nrdF (CEW89_12560, A0A291GDQ3), CEW89_12565 (A0A291GE40)
  a 2'-deoxyribonucleoside 5'-diphosphate + [thioredoxin]-disulfide + H2O = a ribonucleoside 5'-diphosphate + [thioredoxin]-dithiol [RHEA:23252]
